Arginine and proline metabolism - Arthrobacter citreus
KEGG pathway acit00330
Organism: Arthrobacter citreus (Prokaryotes > Bacteria > Actinomycetota > Arthrobacter)
Derived from the reference map by orthology, which does not show that the pathway is active here.
Class: Metabolism > Amino acid metabolism

## Polyamine biosynthesis, arginine => agmatine => putrescine => spermidine (module M00133, complete in this genome)
1. L-Arginine => Agmatine. L-Arginine <=> Agmatine + CO2 (R00566, EC 4.1.1.19). Catalysed by arginine decarboxylase: HPK19_10310.
2. Agmatine => Putrescine. Agmatine + H2O <=> Putrescine + Urea (R01157, EC 3.5.3.11). Catalysed by agmatinase: speB (HPK19_11055), speB (HPK19_17210).
3. New starting compound: S-Adenosyl-L-methionine => S-Adenosylmethioninamine. S-Adenosyl-L-methionine + H+ <=> S-Adenosylmethioninamine + CO2 (R00178, EC 4.1.1.50). Catalysed by S-adenosylmethionine decarboxylase: speD (HPK19_21990), HPK19_22860.
4. S-Adenosylmethioninamine + Putrescine => Spermidine. S-Adenosylmethioninamine + Putrescine <=> 5'-Methylthioadenosine + Spermidine (R01920, EC 2.5.1.16). Catalysed by spermidine synthase: speE (HPK19_17215), speE (HPK19_21980).

## Proline metabolism (module M00972, complete in this genome)
1. L-Ornithine <=> L-Glutamate 5-semialdehyde. L-Ornithine + 2-Oxoglutarate <=> L-Glutamate 5-semialdehyde + L-Glutamate (R00667, EC 2.6.1.13). Catalysed by ornithine--oxo-acid transaminase: HPK19_20410.
2. L-Glutamate 5-semialdehyde <=> (S)-1-Pyrroline-5-carboxylate. L-Glutamate 5-semialdehyde <=> (S)-1-Pyrroline-5-carboxylate + H2O (R03314). Non-enzymatic.
3. (S)-1-Pyrroline-5-carboxylate <=> L-Proline. L-Proline + NAD+ <=> (S)-1-Pyrroline-5-carboxylate + NADH + H+ (R01248, EC 1.5.1.2). Catalysed by pyrroline-5-carboxylate reductase: proC (HPK19_01995), proC (HPK19_22650). Alternatively: L-Proline + NADP+ <=> (S)-1-Pyrroline-5-carboxylate + NADPH + H+ (R01251, EC 1.5.1.2). Catalysed by pyrroline-5-carboxylate reductase: proC.
4. L-Proline => (S)-1-Pyrroline-5-carboxylate. L-Proline + Quinone <=> (S)-1-Pyrroline-5-carboxylate + Hydroquinone (R01253, EC 1.5.5.2). Catalysed by proline dehydrogenase: HPK19_15285.

## GABA biosynthesis, eukaryotes, putrescine => GABA (module M00135, complete in this genome)
1. Putrescine => N-Acetylputrescine. Reaction R01156. No gene is listed for this step.
2. N-Acetylputrescine => N4-Acetylaminobutanal. N-Acetylputrescine + H2O + Oxygen <=> N4-Acetylaminobutanal + Ammonia + Hydrogen peroxide (R04025, EC 1.4.3.4). Catalysed by monoamine oxidase: HPK19_11835, HPK19_12785, HPK19_12970, HPK19_15545.
3. N4-Acetylaminobutanal => 4-Acetamidobutanoate. N4-Acetylaminobutanal + NAD+ + H2O <=> 4-Acetamidobutanoate + NADH + H+ (R05050, EC 1.2.1.3). Catalysed by aldehyde dehydrogenase (NAD+): HPK19_10805, HPK19_14095.
4. 4-Acetamidobutanoate => 4-Aminobutanoate. Reaction R01987. No gene is listed for this step.

## Further reactions
- L-Glutamate 5-semialdehyde => L-Glutamate. L-Glutamate 5-semialdehyde + NADP+ + H2O <=> L-Glutamate + NADPH + H+ (R13148, EC 1.2.1.88). Catalysed by 1-pyrroline-5-carboxylate dehydrogenase: pruA (HPK19_19815).
- L-Arginine => L-Ornithine. L-Arginine + H2O <=> L-Ornithine + Urea (R00551, EC 3.5.3.1). Catalysed by arginase: rocF (HPK19_18865).
- N(omega)-Hydroxyarginine => Nitric oxide. 2 N(omega)-Hydroxyarginine + Reduced flavodoxin + 2 Oxygen <=> 2 L-Citrulline + 2 Nitric oxide + Oxidized flavodoxin + 2 H2O (R11713, EC 1.14.14.47). Catalysed by nitric-oxide synthase, bacterial: HPK19_22905.
- 4-Guanidinobutanamide => 4-Guanidinobutanoate. 4-Guanidinobutanamide + H2O <=> 4-Guanidinobutanoate + Ammonia (R03180, EC 3.5.1.4). Catalysed by amidase: HPK19_24725.
- L-Arginine => N(omega)-Hydroxyarginine. 2 L-Arginine + 2 Reduced flavodoxin + 2 Oxygen <=> 2 N(omega)-Hydroxyarginine + 2 Oxidized flavodoxin + 2 H2O (R11712, EC 1.14.14.47). Catalysed by nitric-oxide synthase, bacterial: HPK19_22905.
- 4-Aminobutyraldehyde => 4-Aminobutanoate. 4-Aminobutyraldehyde + NADP+ + H2O <=> 4-Aminobutanoate + NADPH + H+ (R01986, EC 1.2.1.3). Catalysed by aldehyde dehydrogenase (NAD+): HPK19_10805, HPK19_14095.
- 4-Aminobutyraldehyde => 4-Aminobutanoate. 4-Aminobutyraldehyde + NAD+ + H2O <=> 4-Aminobutanoate + NADH + H+ (R02549, EC 1.2.1.3). Catalysed by aldehyde dehydrogenase (NAD+): HPK19_10805, HPK19_14095.
- Putrescine => N-Acetylputrescine. Acetyl-CoA + Putrescine <=> CoA + N-Acetylputrescine (R01154, EC 2.3.1.57). Catalysed by diamine N-acetyltransferase: HPK19_04870.
- Putrescine => 4-Aminobutyraldehyde. Putrescine + 2-Oxoglutarate <=> 4-Aminobutyraldehyde + L-Glutamate (R01155, EC 2.6.1.82). Catalysed by putrescine aminotransferase: HPK19_20105.
- Creatinine <=> Creatine. Creatinine + H2O <=> Creatine (R01884, EC 3.5.2.10). Catalysed by creatinine amidohydrolase: HPK19_12875.
- N-Methylhydantoin <=> N-Carbamoylsarcosine. ATP + N-Methylhydantoin + 2 H2O <=> ADP + Orthophosphate + N-Carbamoylsarcosine (R03187, EC 3.5.2.14). Catalysed by N-methylhydantoinase A: HPK19_05165; N-methylhydantoinase B: HPK19_05170.
- L-Glutamate 5-semialdehyde => L-Glutamate. L-Glutamate 5-semialdehyde + NAD+ + H2O <=> L-Glutamate + NADH + H+ (R00245, EC 1.2.1.88). Catalysed by 1-pyrroline-5-carboxylate dehydrogenase: pruA.
- (S)-1-Pyrroline-5-carboxylate => L-Glutamate. (S)-1-Pyrroline-5-carboxylate + NAD+ + 2 H2O <=> L-Glutamate + NADH + H+ (R00707, EC 1.2.1.88). Catalysed by 1-pyrroline-5-carboxylate dehydrogenase: pruA.
- L-Proline => Hydroxyproline. L-Proline + 2-Oxoglutarate + Oxygen <=> Hydroxyproline + Succinate + CO2 (R01252, EC 1.14.11.2). Catalysed by prolyl 4-hydroxylase: HPK19_04860.
- L-1-Pyrroline-3-hydroxy-5-carboxylate => Hydroxyproline. Hydroxyproline + NAD+ <=> L-1-Pyrroline-3-hydroxy-5-carboxylate + NADH + H+ (R03291, EC 1.5.1.2). Catalysed by pyrroline-5-carboxylate reductase: proC.
- L-1-Pyrroline-3-hydroxy-5-carboxylate => Hydroxyproline. Hydroxyproline + NADP+ <=> L-1-Pyrroline-3-hydroxy-5-carboxylate + NADPH + H+ (R03293, EC 1.5.1.2). Catalysed by pyrroline-5-carboxylate reductase: proC.
- L-4-Hydroxyglutamate semialdehyde => L-erythro-4-Hydroxyglutamate. L-erythro-4-Hydroxyglutamate + NADH + H+ <=> L-4-Hydroxyglutamate semialdehyde + NAD+ + H2O (R05051, EC 1.2.1.88). Catalysed by 1-pyrroline-5-carboxylate dehydrogenase: pruA.
- L-erythro-4-Hydroxyglutamate => (4R)-4-Hydroxy-2-oxoglutarate. L-erythro-4-Hydroxyglutamate + 2-Oxoglutarate <=> (4R)-4-Hydroxy-2-oxoglutarate + L-Glutamate (R05052, EC 2.6.1.1). Catalysed by aspartate aminotransferase: HPK19_03050.
- L-erythro-4-Hydroxyglutamate => (4R)-4-Hydroxy-2-oxoglutarate. D-Aspartate + (4R)-4-Hydroxy-2-oxoglutarate <=> Oxaloacetate + L-erythro-4-Hydroxyglutamate (R05053, EC 2.6.1.21). Catalysed by D-alanine transaminase: dat (HPK19_23090).
- L-1-Pyrroline-3-hydroxy-5-carboxylate => L-erythro-4-Hydroxyglutamate. L-1-Pyrroline-3-hydroxy-5-carboxylate + NAD+ + 2 H2O <=> L-erythro-4-Hydroxyglutamate + NADH + H+ (R04444, EC 1.2.1.88). Catalysed by 1-pyrroline-5-carboxylate dehydrogenase: pruA.
- L-1-Pyrroline-3-hydroxy-5-carboxylate => L-erythro-4-Hydroxyglutamate. L-1-Pyrroline-3-hydroxy-5-carboxylate + NADP+ + 2 H2O <=> L-erythro-4-Hydroxyglutamate + NADPH + H+ (R04445, EC 1.2.1.88). Catalysed by 1-pyrroline-5-carboxylate dehydrogenase: pruA.
- Peptide => L-Proline. Peptide + H2O <=> L-Proline + Peptide (R00135, EC 3.4.11.5). Catalysed by proline iminopeptidase: HPK19_04855, HPK19_25395.

## Modules complete in this genome
- Polyamine biosynthesis, arginine => agmatine => putrescine => spermidine (M00133)
- GABA biosynthesis, eukaryotes, putrescine => GABA (M00135)
- Proline degradation, proline => glutamate (M00970)
- Proline metabolism (M00972)
